One subsystem of Tomato (AsaLap/PlantGEMs), a genome-scale metabolic model of Solanum lycopersicum: 28 reactions and 22 genes.

1. chalcone and stilbene synthase family protein, EC 2.3.1.74
   p-Coumaroyl-CoA + 3 Malonyl-CoA -> Isosalipurpol + 4 CoA_c + 3 CO2_c  (cytosol)
   Genes: Solyc01g111070.3.1 or Solyc01g090600.4.1 or Solyc05g053550.3.1 or Solyc09g091510.3.1 or Solyc05g053170.3.1 or Solyc12g098090.1.1

2. flavonol synthase 1 (FLS1), EC 1.14.11.23
   Dihydromyricetin + 2-Oxoglutarate_c + Oxygen_c -> Myricetin + Succinate_c + CO2_c + H2O_c  (cytosol)
   Genes: Solyc11g013110.2.1 or Solyc11g013110.2.1

3. chalcone and stilbene synthase family protein, EC 1.3.1.-
   p-Coumaroyl-CoA -> Isoliquiritigenin  (cytosol)
   Genes: Solyc03g115980.1.1 or Solyc01g088310.3.1 or Solyc04g080550.4.1 or Solyc10g052500.2.1 or Solyc10g052510.2.1 or Solyc10g052490.2.1 or Solyc03g033970.1.1 or Solyc05g054490.3.1 or Solyc06g066160.3.1

4. FLS (FLAVONOL SYNTHASE), EC 1.14.11.23
   Pinobanksin + 2-Oxoglutarate_c + Oxygen_c -> Galangin + Succinate_c + CO2_c + H2O_c  (cytosol)
   Genes: Solyc11g013110.2.1 or Solyc11g013110.2.1

5. chalcone and stilbene synthase family protein, EC 2.3.1.74
   Cinnamoyl-CoA + 3 Malonyl-CoA -> Pinocembrin chalcone + 4 CoA_c + 3 CO2_c  (cytosol)
   Genes: Solyc01g111070.3.1 or Solyc01g090600.4.1 or Solyc05g053550.3.1 or Solyc09g091510.3.1 or Solyc05g053170.3.1 or Solyc12g098090.1.1

6. chalcone and stilbene synthase family protein, EC 2.3.1.74
   Caffeoyl-CoA + 3 Malonyl-CoA -> Eriodictyol chalcone + 4 CoA_c + 3 CO2_c  (cytosol)
   Genes: Solyc01g111070.3.1 or Solyc01g090600.4.1 or Solyc05g053550.3.1 or Solyc09g091510.3.1 or Solyc05g053170.3.1 or Solyc12g098090.1.1

7. chalcone and stilbene synthase family protein, EC 2.3.1.74
   Feruloyl-CoA + 3 Malonyl-CoA -> Homoeriodictyol chalcone + 4 CoA_c + 3 CO2_c  (cytosol)
   Genes: Solyc01g111070.3.1 or Solyc01g090600.4.1 or Solyc05g053550.3.1 or Solyc09g091510.3.1 or Solyc05g053170.3.1 or Solyc12g098090.1.1

8. O-methyltransferase 1, EC 2.1.1.76
   Quercetin + S-Adenosyl-L-methionine -> 3',4',5,7-Tetrahydroxy-3-methoxyflavone + S-Adenosyl-L-homocysteine  (cytosol)
   Genes: Solyc03g080180.4.1 or Solyc10g005060.4.1

9. flavonol synthase 1 (FLS1), EC 1.14.11.23
   Taxifolin + 2-Oxoglutarate_c + Oxygen_c -> Quercetin + Succinate_c + CO2_c + H2O_c  (cytosol)
   Genes: Solyc11g013110.2.1 or Solyc11g013110.2.1

10. dihydroflavonol 4-reductase (dihydrokaempferol 4-reductase) (DFR), EC 1.1.1.219
   Dihydrokaempferol + NADPH + H+_c -> cis-3,4-Leucopelargonidin + NADP+  (cytosol)
   Genes: Solyc02g085020.4.1

11. leucoanthocyanidin dioxygenase, putative / anthocyanidin synthase, putative, EC 1.14.11.19
   cis-3,4-Leucopelargonidin + 2-Oxoglutarate_c + Oxygen_c -> Pelargonidin + Succinate_c + CO2_c + 2 H2O_c  (cytosol)
   Genes: Solyc08g080040.4.1

12. dihydroflavonol 4-reductase (dihydrokaempferol 4-reductase) family (BAN), EC 1.3.1.77
   Pelargonidin + 2 NADP+ -> (-)-Epiafzelechin + 2 NADPH + H+_c  (cytosol)
   Genes: Solyc03g031470.3.1

13. dihydroflavonol 4-reductase (dihydrokaempferol 4-reductase) (DFR), EC 1.1.1.219
   Dihydromyricetin + NADPH + H+_c -> Leucodelphinidin + NADP+  (cytosol)
   Genes: Solyc02g085020.4.1

14. leucoanthocyanidin dioxygenase, putative / anthocyanidin synthase, putative, EC 1.14.11.19
   Leucodelphinidin + 2-Oxoglutarate_c + Oxygen_c -> Delphinidin + Succinate_c + CO2_c + 2 H2O_c  (cytosol)
   Genes: Solyc08g080040.4.1

15. dihydroflavonol 4-reductase (dihydrokaempferol 4-reductase) family (BAN), EC 1.3.1.77
   Delphinidin + 2 NADP+ -> (-)-Epigallocatechin + 2 NADPH + H+_c  (cytosol)
   Genes: Solyc03g031470.3.1

16. cytochrome P450 75A5 / flavonoid 3'-monooxygenase / flavonoid 3'-hydroxylase (F3'H) (F3'5'H) (TT7), EC 1.14.13.21
   Apigenin + NADPH + H+_c + Oxygen_c -> Luteolin + NADP+ + H2O_c  (cytosol)
   Genes: Solyc03g115220.4.1

17. cytochrome P450 75A5 / flavonoid 3'-monooxygenase / flavonoid 3'-hydroxylase (F3'H) (F3'5'H) (TT7), EC 1.14.13.21
   Kaempferol + NADPH + H+_c + Oxygen_c -> Quercetin + NADP+ + H2O_c  (cytosol)
   Genes: Solyc03g115220.4.1

18. TT7 (TRANSPARENT TESTA 7); flavonoid 3'-monooxygenase/ oxygen binding, EC 1.14.13.21
   Liquiritigenin + NADPH + H+_c + Oxygen_c -> Butin + NADP+ + H2O_c  (cytosol)
   Genes: Solyc03g115220.4.1

19. TT7 (TRANSPARENT TESTA 7); flavonoid 3'-monooxygenase/ oxygen binding, EC 1.14.13.21
   Garbanzol + NADPH + H+_c + Oxygen_c -> Fustin + NADP+ + H2O_c  (cytosol)
   Genes: Solyc03g115220.4.1

20. DFR (DIHYDROFLAVONOL 4-REDUCTASE); dihydrokaempferol 4-reductase, EC 1.1.1.219
   Fustin + NADPH + H+_c -> Fisetinidol-4beta-ol + NADP+  (cytosol)
   Genes: Solyc02g085020.4.1

21. DFR (DIHYDROFLAVONOL 4-REDUCTASE); dihydrokaempferol 4-reductase, EC 1.1.1.219
   Garbanzol + NADPH + H+_c -> 5-Deoxyleucopelargonidin + NADP+  (cytosol)
   Genes: Solyc02g085020.4.1

22. leucoanthocyanidin dioxygenase, putative / anthocyanidin synthase, putative, EC 1.14.11.19
   cis-3,4-Leucopelargonidin + 2-Oxoglutarate_c + Oxygen_c -> Dihydrokaempferol + Succinate_c + CO2_c + H2O_c  (cytosol)
   Genes: Solyc08g080040.4.1

23. flavonol synthase 1 (FLS1), EC 1.14.11.23
   Dihydrokaempferol + 2-Oxoglutarate_c + Oxygen_c -> Kaempferol + Succinate_c + CO2_c + H2O_c  (cytosol)
   Genes: Solyc11g013110.2.1 or Solyc11g013110.2.1

24. O-methyltransferase 1, EC 2.1.1.76
   S-Adenosyl-L-methionine + Kaempferol -> 3-Methoxyapigenin + S-Adenosyl-L-homocysteine  (cytosol)
   Genes: Solyc03g080180.4.1 or Solyc10g005060.4.1

25. dihydroflavonol 4-reductase (dihydrokaempferol 4-reductase) (DFR), EC 1.1.1.219
   Taxifolin + NADPH -> Leucocyanidin + NADP+  (cytosol)
   Genes: Solyc02g085020.4.1

26. leucoanthocyanidin dioxygenase, putative / anthocyanidin synthase, putative, EC 1.14.11.19
   Leucocyanidin + 2-Oxoglutarate_c + Oxygen_c -> Cyanidin + Succinate_c + CO2_c + 2 H2O_c  (cytosol)
   Genes: Solyc08g080040.4.1

27. dihydroflavonol 4-reductase (dihydrokaempferol 4-reductase) family (BAN), EC 1.3.1.77
   Cyanidin + 2 NADP+ -> (-)-Epicatechin + 2 NADPH + H+_c  (cytosol)
   Genes: Solyc03g031470.3.1

28. leucoanthocyanidin dioxygenase, putative / anthocyanidin synthase, putative, EC 1.14.11.19
   Leucocyanidin + 2-Oxoglutarate_c + Oxygen_c -> Taxifolin + Succinate_c + CO2_c + H2O_c  (cytosol)
   Genes: Solyc08g080040.4.1

Genes: Solyc01g111070.3.1, Solyc01g090600.4.1, Solyc05g053550.3.1, Solyc09g091510.3.1, Solyc05g053170.3.1, Solyc12g098090.1.1, Solyc03g080180.4.1, Solyc10g005060.4.1, Solyc11g013110.2.1, Solyc02g085020.4.1, Solyc08g080040.4.1, Solyc03g115220.4.1, Solyc03g031470.3.1, Solyc03g115980.1.1, Solyc01g088310.3.1, Solyc04g080550.4.1, Solyc10g052500.2.1, Solyc10g052510.2.1, Solyc10g052490.2.1, Solyc03g033970.1.1, Solyc05g054490.3.1, Solyc06g066160.3.1

Subsystem: Flavonoid biosynthesis